Fatty acid elongation in uncultured Gardnerella sp.
Subsystem of 293424.21 (emmamglass/bacterialvaginosis_interactions), a genome-scale metabolic model of uncultured Gardnerella sp.. It holds 16 reactions and 4 genes.
The model file names no subsystems; reactions are grouped by the subsystem or pathway that their identifiers have in BiGG, VMH, KEGG or MetaCyc, so a group may be only a fragment of its pathway.
The model names genes by KEGG entries, such as chry:CEY12_04280. These are probably homologs, not this organism's own genes.

1. Palmitoyl-Coa Deacylase (rxn20503_c), EC 3.1.2.2, 3.1.2.22
   Palmitoyl-CoA + H2O -> Palmitate + CoA + H+  (cytosol)
   Genes: chry:CEY12_04280

2. 3-Hydroxyacyl-Coa Dehydrogenase (C16:0) (rxn34739_c), EC 1.1.1.211, 1.1.1.35
   3-Oxopalmitoyl-CoA + NADH + H+ <-> (S)-3-Hydroxyhexadecanoyl-CoA + NAD  (cytosol)
   Genes: lpd:AYR62_03065

3. Enoyl-Coa Hydratase (C16:0) (rxn34733_c), EC 4.2.1.17, 4.2.1.74
   (S)-3-Hydroxyhexadecanoyl-CoA <-> (2E)-Hexadecenoyl-CoA + H2O  (cytosol)
   Genes: dex:HWD60_13890

4. 3-Hydroxyacyl-Coa Dehydrogenase (C8:0) (rxn34735_c), EC 1.1.1.211, 1.1.1.35
   3-Oxooctanoyl-CoA + NADH + H+ <-> (S)-Hydroxyoctanoyl-CoA + NAD  (cytosol)
   Genes: lpd:AYR62_03065

5. Enoyl-Coa Hydratase (C8:0) (rxn34729_c), EC 4.2.1.17, 4.2.1.74
   (S)-Hydroxyoctanoyl-CoA <-> (2E)-Octenoyl-CoA + H2O  (cytosol)
   Genes: dex:HWD60_13890

6. (3S)-3-Hydroxyacyl-CoA:NAD+ oxidoreductase (rxn06037_c), EC 1.1.1.-, 1.1.1.211, 1.1.1.35
   (S)-3-Hydroxyacyl-CoA + NAD <-> 3-Oxoacyl-CoA + NADH + H+  (cytosol)
   Genes: lpd:AYR62_03065

7. 3-Hydroxyacyl-Coa Dehydrogenase (C10:0) (rxn34736_c), EC 1.1.1.211, 1.1.1.35
   3-Oxodecanoyl-CoA + NADH + H+ <-> (S)-Hydroxydecanoyl-CoA + NAD  (cytosol)
   Genes: lpd:AYR62_03065

8. Enoyl-Coa Hydratase (C10:0) (rxn34730_c), EC 4.2.1.17, 4.2.1.74
   (S)-Hydroxydecanoyl-CoA <-> (2E)-Decenoyl-CoA + H2O  (cytosol)
   Genes: dex:HWD60_13890

9. 3-Hydroxyacyl-Coa Dehydrogenase (C12:0) (rxn34737_c), EC 1.1.1.211, 1.1.1.35
   3-Oxododecanoyl-CoA + NADH + H+ <-> (S)-3-Hydroxydodecanoyl-CoA + NAD  (cytosol)
   Genes: lpd:AYR62_03065

10. Enoyl-Coa Hydratase (C12:0) (rxn34731_c), EC 4.2.1.17, 4.2.1.74
   (S)-3-Hydroxydodecanoyl-CoA <-> (2E)-Dodecenoyl-CoA + H2O  (cytosol)
   Genes: dex:HWD60_13890

11. 3-Hydroxyacyl-Coa Dehydrogenase (C14:0) (rxn34738_c), EC 1.1.1.211, 1.1.1.35
   3-Oxotetradecanoyl-CoA + NADH + H+ <-> (S)-3-Hydroxytetradecanoyl-CoA + NAD  (cytosol)
   Genes: lpd:AYR62_03065

12. Enoyl-Coa Hydratase (C14:0) (rxn34732_c), EC 4.2.1.17, 4.2.1.74
   (S)-3-Hydroxytetradecanoyl-CoA <-> (2E)-Tetradecenoyl-CoA + H2O  (cytosol)
   Genes: dex:HWD60_13890

13. Acetyl-Coa C-Acyltransferase, Putative / 3-Ketoacyl-Coa Thiolase, Putative (rxn19980_c), EC 2.3.1.16, 2.3.1.9
   Acetyl-CoA + Butyryl-CoA <-> CoA + 3-Oxohexanoyl-CoA  (cytosol)
   Genes: lor:AYI71_05155

14. 3-Hydroxyacyl-Coa Dehydrogenase (C6:0) (rxn34734_c), EC 1.1.1.211, 1.1.1.35
   3-Oxohexanoyl-CoA + NADH + H+ <-> (S)-Hydroxyhexanoyl-CoA + NAD  (cytosol)
   Genes: lpd:AYR62_03065

15. Enoyl-Coa Hydratase (C6:0) (rxn34728_c), EC 4.2.1.-, 4.2.1.17, 4.2.1.74
   (S)-Hydroxyhexanoyl-CoA <-> (2E)-Hexenoyl-CoA + H2O  (cytosol)
   Genes: dex:HWD60_13890

16. (3S)-3-Hydroxyacyl-CoA hydro-lyase (rxn06216_c), EC 4.2.1.-, 4.2.1.134, 4.2.1.17
   (S)-3-Hydroxyacyl-CoA <-> trans-2-Enoyl-CoA + H2O  (cytosol)
   Genes: dex:HWD60_13890

Genes: chry:CEY12_04280, lpd:AYR62_03065, lor:AYI71_05155, dex:HWD60_13890